A KEGG organism pathway
Organism: Aliiglaciecola sp. LCG003 (Prokaryotes > Bacteria > other Gammaproteobacteria > Aliiglaciecola)
Projected from a reference pathway through KEGG orthologs, so not all of it need apply to this organism.

Reaction sequence 1
(1) Palmitoyl-CoA => trans-Hexadec-2-enoyl-CoA. Palmitoyl-CoA + FAD <=> trans-Hexadec-2-enoyl-CoA + FADH2 (R01279, EC 1.3.8.7, 1.3.8.8, 1.3.99.-). Catalysed by acyl-CoA dehydrogenase: QR722_06760, QR722_14560; long-chain-acyl-CoA dehydrogenase: QR722_06350; acyl-CoA dehydrogenase: fadE (QR722_08940), QR722_14165.
(2) trans-Hexadec-2-enoyl-CoA <=> (S)-3-Hydroxyhexadecanoyl-CoA. (S)-3-Hydroxyhexadecanoyl-CoA <=> trans-Hexadec-2-enoyl-CoA + H2O (R04738, EC 4.2.1.17). Catalysed by 3-hydroxyacyl-CoA dehydrogenase / enoyl-CoA hydratase / 3-hydroxybutyryl-CoA epimerase: fadJ (QR722_06210), QR722_06345; 3-hydroxyacyl-CoA dehydrogenase / enoyl-CoA hydratase / 3-hydroxybutyryl-CoA epimerase / enoyl-CoA isomerase: fadB (QR722_17295).
(3) (S)-3-Hydroxyhexadecanoyl-CoA <=> 3-Oxopalmitoyl-CoA. (S)-3-Hydroxyhexadecanoyl-CoA + NAD+ <=> 3-Oxopalmitoyl-CoA + NADH + H+ (R04737, EC 1.1.1.35). Catalysed by 3-hydroxyacyl-CoA dehydrogenase / enoyl-CoA hydratase / 3-hydroxybutyryl-CoA epimerase: fadJ, QR722_06345; 3-hydroxyacyl-CoA dehydrogenase / enoyl-CoA hydratase / 3-hydroxybutyryl-CoA epimerase / enoyl-CoA isomerase: fadB; 3-hydroxyacyl-CoA dehydrogenase: QR722_06810.
(4) 3-Oxopalmitoyl-CoA <=> Tetradecanoyl-CoA + Acetyl-CoA. Tetradecanoyl-CoA + Acetyl-CoA <=> CoA + 3-Oxopalmitoyl-CoA (R03991, EC 2.3.1.16). Catalysed by acetyl-CoA acyltransferase: fadI (QR722_06205), fadA (QR722_17300).
(5) Tetradecanoyl-CoA => trans-Tetradec-2-enoyl-CoA. Tetradecanoyl-CoA + FAD <=> trans-Tetradec-2-enoyl-CoA + FADH2 (R03990, EC 1.3.8.7, 1.3.8.8, 1.3.99.-). Catalysed by acyl-CoA dehydrogenase: QR722_06760, QR722_14560; long-chain-acyl-CoA dehydrogenase: QR722_06350; acyl-CoA dehydrogenase: fadE, QR722_14165.
(6) trans-Tetradec-2-enoyl-CoA <=> (S)-3-Hydroxytetradecanoyl-CoA. (S)-3-Hydroxytetradecanoyl-CoA <=> trans-Tetradec-2-enoyl-CoA + H2O (R04740, EC 4.2.1.17). Catalysed by 3-hydroxyacyl-CoA dehydrogenase / enoyl-CoA hydratase / 3-hydroxybutyryl-CoA epimerase: fadJ, QR722_06345; 3-hydroxyacyl-CoA dehydrogenase / enoyl-CoA hydratase / 3-hydroxybutyryl-CoA epimerase / enoyl-CoA isomerase: fadB.
(7) (S)-3-Hydroxytetradecanoyl-CoA <=> 3-Oxotetradecanoyl-CoA. (S)-3-Hydroxytetradecanoyl-CoA + NAD+ <=> 3-Oxotetradecanoyl-CoA + NADH (R04739, EC 1.1.1.35). Catalysed by 3-hydroxyacyl-CoA dehydrogenase / enoyl-CoA hydratase / 3-hydroxybutyryl-CoA epimerase: fadJ, QR722_06345; 3-hydroxyacyl-CoA dehydrogenase / enoyl-CoA hydratase / 3-hydroxybutyryl-CoA epimerase / enoyl-CoA isomerase: fadB; 3-hydroxyacyl-CoA dehydrogenase: QR722_06810.
(8) 3-Oxotetradecanoyl-CoA <=> Lauroyl-CoA + Acetyl-CoA. Lauroyl-CoA + Acetyl-CoA <=> CoA + 3-Oxotetradecanoyl-CoA (R03858, EC 2.3.1.16). Catalysed by acetyl-CoA acyltransferase: fadI, fadA.
(9) Lauroyl-CoA => 2-trans-Dodecenoyl-CoA. Lauroyl-CoA + FAD <=> 2-trans-Dodecenoyl-CoA + FADH2 (R03857, EC 1.3.8.7, 1.3.8.8, 1.3.99.-). Catalysed by acyl-CoA dehydrogenase: QR722_06760, QR722_14560; long-chain-acyl-CoA dehydrogenase: QR722_06350; acyl-CoA dehydrogenase: fadE, QR722_14165.
(10) 2-trans-Dodecenoyl-CoA <=> (S)-3-Hydroxydodecanoyl-CoA. (S)-3-Hydroxydodecanoyl-CoA <=> 2-trans-Dodecenoyl-CoA + H2O (R04170, EC 4.2.1.17). Catalysed by 3-hydroxyacyl-CoA dehydrogenase / enoyl-CoA hydratase / 3-hydroxybutyryl-CoA epimerase: fadJ, QR722_06345; 3-hydroxyacyl-CoA dehydrogenase / enoyl-CoA hydratase / 3-hydroxybutyryl-CoA epimerase / enoyl-CoA isomerase: fadB.
(11) (S)-3-Hydroxydodecanoyl-CoA <=> 3-Oxododecanoyl-CoA. (S)-3-Hydroxydodecanoyl-CoA + NAD+ <=> 3-Oxododecanoyl-CoA + NADH + H+ (R04741, EC 1.1.1.35). Catalysed by 3-hydroxyacyl-CoA dehydrogenase / enoyl-CoA hydratase / 3-hydroxybutyryl-CoA epimerase: fadJ, QR722_06345; 3-hydroxyacyl-CoA dehydrogenase / enoyl-CoA hydratase / 3-hydroxybutyryl-CoA epimerase / enoyl-CoA isomerase: fadB; 3-hydroxyacyl-CoA dehydrogenase: QR722_06810.
(12) 3-Oxododecanoyl-CoA <=> Decanoyl-CoA + Acetyl-CoA. Decanoyl-CoA + Acetyl-CoA <=> CoA + 3-Oxododecanoyl-CoA (R04742, EC 2.3.1.16). Catalysed by acetyl-CoA acyltransferase: fadI, fadA.
(13) Decanoyl-CoA => trans-Dec-2-enoyl-CoA. Decanoyl-CoA + FAD <=> trans-Dec-2-enoyl-CoA + FADH2 (R04754, EC 1.3.8.7, 1.3.8.8, 1.3.99.-). Catalysed by acyl-CoA dehydrogenase: QR722_06760, QR722_14560; long-chain-acyl-CoA dehydrogenase: QR722_06350; acyl-CoA dehydrogenase: fadE, QR722_14165.
(14) trans-Dec-2-enoyl-CoA <=> (S)-Hydroxydecanoyl-CoA. (S)-Hydroxydecanoyl-CoA <=> trans-Dec-2-enoyl-CoA + H2O (R04744, EC 4.2.1.17). Catalysed by 3-hydroxyacyl-CoA dehydrogenase / enoyl-CoA hydratase / 3-hydroxybutyryl-CoA epimerase: fadJ, QR722_06345; 3-hydroxyacyl-CoA dehydrogenase / enoyl-CoA hydratase / 3-hydroxybutyryl-CoA epimerase / enoyl-CoA isomerase: fadB.
(15) (S)-Hydroxydecanoyl-CoA <=> 3-Oxodecanoyl-CoA. (S)-Hydroxydecanoyl-CoA + NAD+ <=> 3-Oxodecanoyl-CoA + NADH + H+ (R04743, EC 1.1.1.35). Catalysed by 3-hydroxyacyl-CoA dehydrogenase: QR722_06810.
(16) 3-Oxodecanoyl-CoA <=> Octanoyl-CoA + Acetyl-CoA. Octanoyl-CoA + Acetyl-CoA <=> CoA + 3-Oxodecanoyl-CoA (R03778, EC 2.3.1.16). Catalysed by acetyl-CoA acyltransferase: fadI, fadA.
(17) Octanoyl-CoA => trans-Oct-2-enoyl-CoA. Octanoyl-CoA + FAD <=> trans-Oct-2-enoyl-CoA + FADH2 (R03777, EC 1.3.8.7, 1.3.8.8, 1.3.99.-). Catalysed by acyl-CoA dehydrogenase: QR722_06760, QR722_14560; long-chain-acyl-CoA dehydrogenase: QR722_06350; acyl-CoA dehydrogenase: fadE, QR722_14165.
(18) trans-Oct-2-enoyl-CoA <=> (S)-3-Hydroxyoctanoyl-CoA. (S)-3-Hydroxyoctanoyl-CoA <=> trans-Oct-2-enoyl-CoA + H2O (R04746, EC 4.2.1.17). Catalysed by 3-hydroxyacyl-CoA dehydrogenase / enoyl-CoA hydratase / 3-hydroxybutyryl-CoA epimerase: fadJ, QR722_06345; 3-hydroxyacyl-CoA dehydrogenase / enoyl-CoA hydratase / 3-hydroxybutyryl-CoA epimerase / enoyl-CoA isomerase: fadB.
(19) (S)-3-Hydroxyoctanoyl-CoA <=> 3-Oxooctanoyl-CoA. (S)-3-Hydroxyoctanoyl-CoA + NAD+ <=> 3-Oxooctanoyl-CoA + NADH + H+ (R04745, EC 1.1.1.35). Catalysed by 3-hydroxyacyl-CoA dehydrogenase / enoyl-CoA hydratase / 3-hydroxybutyryl-CoA epimerase: fadJ, QR722_06345; 3-hydroxyacyl-CoA dehydrogenase / enoyl-CoA hydratase / 3-hydroxybutyryl-CoA epimerase / enoyl-CoA isomerase: fadB; 3-hydroxyacyl-CoA dehydrogenase: QR722_06810.
(20) 3-Oxooctanoyl-CoA <=> Hexanoyl-CoA + Acetyl-CoA. Hexanoyl-CoA + Acetyl-CoA <=> CoA + 3-Oxooctanoyl-CoA (R04747, EC 2.3.1.16). Catalysed by acetyl-CoA acyltransferase: fadI, fadA.
(21) Hexanoyl-CoA => trans-Hex-2-enoyl-CoA. Hexanoyl-CoA + FAD <=> trans-Hex-2-enoyl-CoA + FADH2 (R04751, EC 1.3.8.7, 1.3.8.8, 1.3.99.-). Catalysed by acyl-CoA dehydrogenase: QR722_06760, QR722_14560; long-chain-acyl-CoA dehydrogenase: QR722_06350; acyl-CoA dehydrogenase: fadE, QR722_14165.
(22) trans-Hex-2-enoyl-CoA <=> (S)-Hydroxyhexanoyl-CoA. (S)-Hydroxyhexanoyl-CoA <=> trans-Hex-2-enoyl-CoA + H2O (R04749, EC 4.2.1.17). Catalysed by 3-hydroxyacyl-CoA dehydrogenase / enoyl-CoA hydratase / 3-hydroxybutyryl-CoA epimerase: fadJ, QR722_06345; 3-hydroxyacyl-CoA dehydrogenase / enoyl-CoA hydratase / 3-hydroxybutyryl-CoA epimerase / enoyl-CoA isomerase: fadB.
(23) (S)-Hydroxyhexanoyl-CoA <=> 3-Oxohexanoyl-CoA. (S)-Hydroxyhexanoyl-CoA + NAD+ <=> 3-Oxohexanoyl-CoA + NADH + H+ (R04748, EC 1.1.1.35). Catalysed by 3-hydroxyacyl-CoA dehydrogenase / enoyl-CoA hydratase / 3-hydroxybutyryl-CoA epimerase: fadJ, QR722_06345; 3-hydroxyacyl-CoA dehydrogenase / enoyl-CoA hydratase / 3-hydroxybutyryl-CoA epimerase / enoyl-CoA isomerase: fadB; 3-hydroxyacyl-CoA dehydrogenase: QR722_06810.
(24) 3-Oxohexanoyl-CoA <=> Butanoyl-CoA + Acetyl-CoA. Acetyl-CoA + Butanoyl-CoA <=> CoA + 3-Oxohexanoyl-CoA (R01177, EC 2.3.1.16, 2.3.1.9). Catalysed by acetyl-CoA C-acetyltransferase: QR722_04540, QR722_06340, QR722_06815; acetyl-CoA acyltransferase: fadI, fadA.
(25) Butanoyl-CoA => Crotonoyl-CoA. Butanoyl-CoA + FAD <=> FADH2 + Crotonoyl-CoA (R01175, EC 1.3.8.7, 1.3.99.-). Catalysed by acyl-CoA dehydrogenase: QR722_06760, QR722_14560; acyl-CoA dehydrogenase: fadE, QR722_14165.
(26) Crotonoyl-CoA <=> (S)-3-Hydroxybutanoyl-CoA. (S)-3-Hydroxybutanoyl-CoA <=> Crotonoyl-CoA + H2O (R03026, EC 4.2.1.17). Catalysed by 3-hydroxyacyl-CoA dehydrogenase / enoyl-CoA hydratase / 3-hydroxybutyryl-CoA epimerase: fadJ, QR722_06345; 3-hydroxyacyl-CoA dehydrogenase / enoyl-CoA hydratase / 3-hydroxybutyryl-CoA epimerase / enoyl-CoA isomerase: fadB.
(27) (S)-3-Hydroxybutanoyl-CoA <=> Acetoacetyl-CoA. (S)-3-Hydroxybutanoyl-CoA + NAD+ <=> Acetoacetyl-CoA + NADH + H+ (R01975, EC 1.1.1.35). Catalysed by 3-hydroxyacyl-CoA dehydrogenase / enoyl-CoA hydratase / 3-hydroxybutyryl-CoA epimerase: fadJ, QR722_06345; 3-hydroxyacyl-CoA dehydrogenase / enoyl-CoA hydratase / 3-hydroxybutyryl-CoA epimerase / enoyl-CoA isomerase: fadB; 3-hydroxyacyl-CoA dehydrogenase: QR722_06810.
(28) Acetoacetyl-CoA <=> Acetyl-CoA. 2 Acetyl-CoA <=> CoA + Acetoacetyl-CoA (R00238, EC 2.3.1.16, 2.3.1.9). Catalysed by acetyl-CoA C-acetyltransferase: QR722_04540, QR722_06340, QR722_06815; acetyl-CoA acyltransferase: fadI, fadA.

Further reactions
* Hexadecanoic acid <=> Palmitoyl-CoA. ATP + Hexadecanoic acid + CoA <=> AMP + Palmitoyl-CoA + Diphosphate (R01280, EC 6.2.1.3). Catalysed by long-chain-fatty-acid---CoA ligase: QR722_12030, fadD (QR722_12755).
* (S)-3-Hydroxybutanoyl-CoA <=> (R)-3-Hydroxybutanoyl-CoA (R03276, EC 5.1.2.3). Catalysed by 3-hydroxyacyl-CoA dehydrogenase / enoyl-CoA hydratase / 3-hydroxybutyryl-CoA epimerase: fadJ, QR722_06345; 3-hydroxyacyl-CoA dehydrogenase / enoyl-CoA hydratase / 3-hydroxybutyryl-CoA epimerase / enoyl-CoA isomerase: fadB.
* Glutaryl-CoA => Crotonoyl-CoA. Glutaryl-CoA + FAD <=> FADH2 + Crotonoyl-CoA + CO2 (R02487, EC 1.3.8.6). Catalysed by glutaryl-CoA dehydrogenase: QR722_01800.
* cis,cis-3,6-Dodecadienoyl-CoA <=> trans,cis-Lauro-2,6-dienoyl-CoA (R04756, EC 5.3.3.8). Catalysed by 3-hydroxyacyl-CoA dehydrogenase / enoyl-CoA hydratase / 3-hydroxybutyryl-CoA epimerase / enoyl-CoA isomerase: fadB.
* Primary alcohol <=> Aldehyde. Primary alcohol + NAD+ <=> Aldehyde + NADH + H+ (R00623, EC 1.1.1.1). Catalysed by S-(hydroxymethyl)glutathione dehydrogenase / alcohol dehydrogenase: QR722_05390; alcohol dehydrogenase, propanol-preferring: adhP (QR722_10930).
* Aldehyde <=> Fatty acid. Aldehyde + NAD+ + H2O <=> Fatty acid + NADH + H+ (R00631, EC 1.2.1.3). Catalysed by aldehyde dehydrogenase (NAD+): QR722_17350.

This pathway is Fatty acid degradation - Aliiglaciecola sp. LCG003.
KEGG pathway alii00071
Class: Metabolism > Lipid metabolism

Modules complete in this genome
* beta-Oxidation, acyl-CoA synthesis (M00086)
* beta-Oxidation (M00087)
